Organism: Saccharophagus degradans 2-40, genome GCF_000013665.1 (Gammaproteobacteria); 5 of 8 orthologous groups of one pathway present.

- PdxB, 4-phosphoerythronate dehydrogenase (COG1052; EC 1.1.1.290): SDE_RS14995 (WP_011469339.1, 329 aa)
- dxs, Deoxyxylulose-5-phosphate synthase (COG1154; EC 2.2.1.7): SDE_RS17685 (WP_011469852.1, 649 aa)
- pdxA, 4-hydroxy-L-threonine phosphate dehydrogenase PdxA (COG1995; EC 1.1.1.262): SDE_RS03925 (WP_011467221.1, 335 aa)
- pdxJ, Pyridoxine 5'-phosphate synthase PdxJ (COG0854; EC 2.6.99.2): SDE_RS08960 (WP_011468193.1, 251 aa)
- pdxH, Pyridoxine/pyridoxamine 5'-phosphate oxidase (COG0259; EC 1.4.3.5): SDE_RS11815 (WP_041325702.1, 211 aa)
Not found in this genome: pdxK (COG2240), SNZ1 (COG0214), SNZ2 (COG0311)

Pathway or system: Pyridoxal phosphate biosynthesis.
